A KEGG organism pathway
Organism: Biomphalaria glabrata (bloodfluke planorb) (Eukaryotes > Animals > other Protostomes > Mollusks)
The steps and any description are KEGG's general ones. This genome's genes are matched to them by orthology.
Only part of this genome's gene assignments is listed here.

Reaction sequence 1 (genes listed for only part of it):
1. trans,trans-Farnesyl diphosphate => Presqualene diphosphate. 2 trans,trans-Farnesyl diphosphate <=> Diphosphate + Presqualene diphosphate (R00702, EC 2.5.1.21). Catalysed by farnesyl-diphosphate farnesyltransferase: 106055953.
2. Presqualene diphosphate => Squalene. Presqualene diphosphate + NADPH + H+ <=> Diphosphate + Squalene + NADP+ (R02872, EC 2.5.1.21). Catalysed by farnesyl-diphosphate farnesyltransferase: 106055953.
3. Squalene => (S)-2,3-Epoxysqualene. Squalene + Oxygen + [Reduced NADPH---hemoprotein reductase] <=> (S)-2,3-Epoxysqualene + [Oxidized NADPH---hemoprotein reductase] + H2O (R02874, EC 1.14.14.17). Catalysed by squalene monooxygenase: 106061665.
4. (S)-2,3-Epoxysqualene <=> Lanosterol (R03199, EC 5.4.99.7). Catalysed by lanosterol synthase: 106070452.
5. Lanosterol => 4,4-Dimethyl-5alpha-cholesta-8,14,24-trien-3beta-ol. Lanosterol + 3 [Reduced NADPH---hemoprotein reductase] + 3 Oxygen <=> 4,4-Dimethyl-5alpha-cholesta-8,14,24-trien-3beta-ol + Formate + 3 [Oxidized NADPH---hemoprotein reductase] + 4 H2O (R05640, EC 1.14.14.154). Catalysed by sterol 14alpha-demethylase: 106072162.
6. 4,4-Dimethyl-5alpha-cholesta-8,14,24-trien-3beta-ol => 14-Demethyllanosterol. 14-Demethyllanosterol + NADP+ <=> 4,4-Dimethyl-5alpha-cholesta-8,14,24-trien-3beta-ol + NADPH + H+ (R05639, EC 1.3.1.70). Catalysed by Delta14-sterol reductase (lamin-B receptor): 106065041.
7. 14-Demethyllanosterol => 4alpha-Methylzymosterol-4-carboxylate. 14-Demethyllanosterol + 6 Ferrocytochrome b5 + 3 Oxygen + 6 H+ <=> 4alpha-Methylzymosterol-4-carboxylate + 6 Ferricytochrome b5 + 4 H2O (R07509, EC 1.14.18.9). Catalysed by methylsterol monooxygenase: 106050519.
8. 4alpha-Methylzymosterol-4-carboxylate => 3-Keto-4-methylzymosterol. 4alpha-Methylzymosterol-4-carboxylate + NADP+ <=> 3-Keto-4-methylzymosterol + NADPH + H+ + CO2 (R07494, EC 1.1.1.170). Catalysed by sterol-4alpha-carboxylate 3-dehydrogenase (decarboxylating): 106068123.
9. 3-Keto-4-methylzymosterol => 4alpha-Methylzymosterol. 3-Keto-4-methylzymosterol + NADPH + H+ <=> 4alpha-Methylzymosterol + NADP+ (R07495, EC 1.1.1.270). Catalysed by 17beta-estradiol 17-dehydrogenase / 3beta-hydroxysteroid 3-dehydrogenase: 106062648.
10. 4alpha-Methylzymosterol => 4alpha-Carboxy-5alpha-cholesta-8,24-dien-3beta-ol. 4alpha-Methylzymosterol + 6 Ferrocytochrome b5 + 3 Oxygen + 6 H+ <=> 4alpha-Carboxy-5alpha-cholesta-8,24-dien-3beta-ol + 6 Ferricytochrome b5 + 4 H2O (R12403, EC 1.14.18.9). Catalysed by methylsterol monooxygenase: 106050519.
11. 4alpha-Carboxy-5alpha-cholesta-8,24-dien-3beta-ol => Zymosterone. 4alpha-Carboxy-5alpha-cholesta-8,24-dien-3beta-ol + NADP+ <=> Zymosterone + NADPH + H+ + CO2 (R12404, EC 1.1.1.170). Catalysed by sterol-4alpha-carboxylate 3-dehydrogenase (decarboxylating): 106068123.
12. Zymosterone => Zymosterol. Zymosterone + NADPH + H+ <=> Zymosterol + NADP+ (R12405, EC 1.1.1.270). Catalysed by 17beta-estradiol 17-dehydrogenase / 3beta-hydroxysteroid 3-dehydrogenase: 106062648.
13. Zymosterol <=> 5alpha-Cholest-8-en-3beta-ol. Zymosterol + NADPH + H+ <=> 5alpha-Cholest-8-en-3beta-ol + NADP+ (R07498, EC 1.3.1.72). Catalysed by Delta24-sterol reductase: 106072886.
14. 5alpha-Cholest-8-en-3beta-ol => Lathosterol. Lathosterol <=> 5alpha-Cholest-8-en-3beta-ol (R03353, EC 5.3.3.5). Catalysed by cholestenol Delta-isomerase: 106072875.
15. Lathosterol => 7-Dehydrocholesterol. Reaction R07215.
16. 7-Dehydrocholesterol => Cholesterol. Reaction R01451 or R01456.

Further reactions:
Obtusifoliol => 4alpha-Methyl-5alpha-ergosta-8,14,24(28)-trien-3beta-ol. Obtusifoliol + 3 [Reduced NADPH---hemoprotein reductase] + 3 Oxygen <=> 4alpha-Methyl-5alpha-ergosta-8,14,24(28)-trien-3beta-ol + Formate + 3 [Oxidized NADPH---hemoprotein reductase] + 4 H2O (R05731, EC 1.14.14.154). Catalysed by sterol 14alpha-demethylase: 106072162.
4alpha-Methylfecosterol <=> 24-Methylenelophenol (R07484, EC 5.3.3.5). Catalysed by cholestenol Delta-isomerase: 106072875.
Isofucosterol => beta-Sitosterol. Isofucosterol + NADPH + H+ <=> beta-Sitosterol + NADP+ (R07488, EC 1.3.1.-). Catalysed by Delta24-sterol reductase: 106072886.
24-Methylenecholesterol => Campesterol. 24-Methylenecholesterol + NADPH + H+ <=> Campesterol + NADP+ (R07493, EC 1.3.1.-). Catalysed by Delta24-sterol reductase: 106072886.
Calcidiol => Calcitriol. Calcidiol + 2 Reduced adrenal ferredoxin + 2 H+ + Oxygen <=> Calcitriol + Oxidized adrenal ferredoxin + H2O (R03610, EC 1.14.15.18). Catalysed by calcidiol 1-monooxygenase (25-hydroxyvitamin D3 1alpha-hydroxylase): 106053581.
24-Methylenecholesterol => 24-epi-Campesterol. 24-Methylenecholesterol + NADPH + H+ <=> 24-epi-Campesterol + NADP+ (R11096, EC 1.3.1.-). Catalysed by Delta24-sterol reductase: 106072886.
Lanosterol <=> 24,25-Dihydrolanosterol. Lanosterol + NADPH + H+ <=> 24,25-Dihydrolanosterol + NADP+ (R03689, EC 1.3.1.72). Catalysed by Delta24-sterol reductase: 106072886.
Lanosterol => 4,4-Dimethyl-5alpha-cholesta-8,14,24-trien-3beta-ol. Lanosterol + 6 Reduced ferredoxin + 6 H+ + 3 Oxygen <=> 4,4-Dimethyl-5alpha-cholesta-8,14,24-trien-3beta-ol + Formate + 6 Oxidized ferredoxin + 4 H2O (R12323, EC 1.14.15.36). Catalysed by sterol 14alpha-demethylase: 106072162.
14-Demethyllanosterol <=> 4,4-Dimethyl-5alpha-cholesta-8-en-3beta-ol. 14-Demethyllanosterol + NADPH + H+ <=> 4,4-Dimethyl-5alpha-cholesta-8-en-3beta-ol + NADP+ (R07499, EC 1.3.1.72). Catalysed by Delta24-sterol reductase: 106072886.
Zymosterol <=> 5alpha-Cholesta-7,24-dien-3beta-ol (R04804, EC 5.3.3.5). Catalysed by cholestenol Delta-isomerase: 106072875.
7-Dehydrodesmosterol <=> 7-Dehydrocholesterol. 7-Dehydrodesmosterol + NADPH + H+ <=> 7-Dehydrocholesterol + NADP+ (R07507, EC 1.3.1.72). Catalysed by Delta24-sterol reductase: 106072886.
Lathosterol <=> 5alpha-Cholesta-7,24-dien-3beta-ol. Lathosterol + NADP+ <=> 5alpha-Cholesta-7,24-dien-3beta-ol + NADPH + H+ (R05703, EC 1.3.1.72). Catalysed by Delta24-sterol reductase: 106072886.
Cholesterol <=> Desmosterol. Cholesterol + NADP+ <=> Desmosterol + H+ + NADPH (R01457, EC 1.3.1.72). Catalysed by Delta24-sterol reductase: 106072886.
Cholesterol <=> Cholesterol ester. Acyl-CoA + Cholesterol <=> CoA + Cholesterol ester (R01461, EC 2.3.1.26). Catalysed by sterol O-acyltransferase: 106063279.
Cholesterol ester => Cholesterol. Cholesterol ester + H2O <=> Cholesterol + Fatty acid (R01462, EC 3.1.1.13). Catalysed by bile salt-stimulated lipase: 106061870.

Name of this pathway: Steroid biosynthesis - Biomphalaria glabrata (bloodfluke planorb)
KEGG pathway bgt00100
Class: Metabolism > Lipid metabolism
